Dimethylallyl diphosphate biosynthesis in Cryobacterium luteum

Class: Isoprenoid biosynthesis. Proteins placed by automatic annotation (unreviewed entries).

Sub-pathway: dimethylallyl diphosphate from (2E)-4-hydroxy-3-methylbutenyl diphosphate
Step 1 of 1: 4-hydroxy-3-methylbut-2-enyl diphosphate reductase (EC 1.17.7.4). Genes: ispH (E3O10_07970, A0A5F0D5V0)
  dimethylallyl diphosphate + 2 oxidized [2Fe-2S]-[ferredoxin] + H2O = (2E)-4-hydroxy-3-methylbut-2-enyl diphosphate + 2 reduced [2Fe-2S]-[ferredoxin] + 2 H(+) [RHEA:24825]
  isopentenyl diphosphate + 2 oxidized [2Fe-2S]-[ferredoxin] + H2O = (2E)-4-hydroxy-3-methylbut-2-enyl diphosphate + 2 reduced [2Fe-2S]-[ferredoxin] + 2 H(+) [RHEA:24488]

Sub-pathway: dimethylallyl diphosphate from isopentenyl diphosphate
Step 1 of 1: isopentenyl-diphosphate Delta-isomerase (EC 5.3.3.2). Genes: idi (E3O10_15815, A0A5F0D2Y7)
  isopentenyl diphosphate = dimethylallyl diphosphate [RHEA:23284]
